Organism: Malus domestica
Source: PlantRegMap
Method: promoter scan with the factor's binding motif, no further support

Genes with the motif in their promoter (396):
MDP0000053083, MDP0000053966, MDP0000090107, MDP0000119546, MDP0000119886, MDP0000120025, MDP0000120175, MDP0000120611, MDP0000120700, MDP0000120872, MDP0000122217, MDP0000123555, MDP0000123650, MDP0000124669, MDP0000127419, MDP0000128130, MDP0000129573, MDP0000130183, MDP0000131531, MDP0000132070, MDP0000132610, MDP0000133162, MDP0000134680, MDP0000135353, MDP0000136027,
MDP0000136469, MDP0000136479, MDP0000138065, MDP0000138071, MDP0000138828, MDP0000139551, MDP0000142013, MDP0000142241, MDP0000142944, MDP0000143462, MDP0000143463, MDP0000146106, MDP0000146236, MDP0000147200, MDP0000147238, MDP0000147419, MDP0000147464, MDP0000147708, MDP0000148817, MDP0000148927, MDP0000149737, MDP0000150051, MDP0000150425, MDP0000150429, MDP0000151185,
MDP0000151620, MDP0000152721, MDP0000153205, MDP0000154064, MDP0000154263, MDP0000154813, MDP0000155799, MDP0000155840, MDP0000156145, MDP0000156943, MDP0000157209, MDP0000158456, MDP0000159846, MDP0000160711, MDP0000161220, MDP0000161355, MDP0000161955, MDP0000161987, MDP0000162278, MDP0000163467, MDP0000163811, MDP0000164906, MDP0000165660, MDP0000166472, MDP0000169226,
MDP0000169398, MDP0000171235, MDP0000171379, MDP0000175314, MDP0000177497, MDP0000178307, MDP0000178402, MDP0000178481, MDP0000178596, MDP0000180806, MDP0000180906, MDP0000181157, MDP0000183818, MDP0000185143, MDP0000187047, MDP0000187261, MDP0000188392, MDP0000188838, MDP0000189269, MDP0000190310, MDP0000190809, MDP0000191171, MDP0000191415, MDP0000192000, MDP0000193041,
MDP0000193449, MDP0000194165, MDP0000195894, MDP0000196387, MDP0000196869, MDP0000197166, MDP0000198699, MDP0000200990, MDP0000201905, MDP0000202838, MDP0000204408, MDP0000204795, MDP0000204896, MDP0000204933, MDP0000205969, MDP0000206263, MDP0000207879, MDP0000209868, MDP0000211143, MDP0000211225, MDP0000211720, MDP0000212507, MDP0000213678, MDP0000213704, MDP0000213999,
MDP0000214879, MDP0000215367, MDP0000216217, MDP0000216688, MDP0000217331, MDP0000217849, MDP0000217928, MDP0000218227, MDP0000219849, MDP0000221075, MDP0000223581, MDP0000224068, MDP0000224892, MDP0000225027, MDP0000225178, MDP0000226149, MDP0000226653, MDP0000226755, MDP0000227067, MDP0000227143, MDP0000227262, MDP0000228441, MDP0000231002, MDP0000232225, MDP0000232543,
MDP0000233602, MDP0000234495, MDP0000235322, MDP0000235569, MDP0000236430, MDP0000237251, MDP0000238099, MDP0000239885, MDP0000242322, MDP0000242396, MDP0000242466, MDP0000243946, MDP0000246047, MDP0000246957, MDP0000247195, MDP0000247715, MDP0000251288, MDP0000251448, MDP0000252269, MDP0000252427, MDP0000252638, MDP0000252816, MDP0000253523, MDP0000254177, MDP0000254317,
MDP0000254859, MDP0000255063, MDP0000255821, MDP0000256949, MDP0000257227, MDP0000259057, MDP0000260377, MDP0000262098, MDP0000262114, MDP0000263576, MDP0000264631, MDP0000268037, MDP0000268744, MDP0000269381, MDP0000269833, MDP0000271774, MDP0000271797, MDP0000272485, MDP0000276626, MDP0000276753, MDP0000276911, MDP0000277759, MDP0000280485, MDP0000281527, MDP0000282003,
MDP0000282535, MDP0000282885, MDP0000283397, MDP0000283494, MDP0000283773, MDP0000283843, MDP0000284431, MDP0000285227, MDP0000285977, MDP0000286937, MDP0000287192, MDP0000287486, MDP0000287530, MDP0000287640, MDP0000288234, MDP0000289630, MDP0000290032, MDP0000290275, MDP0000290896, MDP0000290986, MDP0000291954, MDP0000292227, MDP0000292435, MDP0000295182, MDP0000296163,
MDP0000296717, MDP0000299243, MDP0000299304, MDP0000301101, MDP0000302183, MDP0000302686, MDP0000302714, MDP0000303322, MDP0000303456, MDP0000303499, MDP0000303605, MDP0000303653, MDP0000303852, MDP0000304239, MDP0000305459, MDP0000306353, MDP0000306837, MDP0000307178, MDP0000307187, MDP0000307191, MDP0000308285, MDP0000308822, MDP0000309541, MDP0000309906, MDP0000311587,
MDP0000311948, MDP0000313741, MDP0000314133, MDP0000316172, MDP0000320351, MDP0000320496, MDP0000320561, MDP0000321735, MDP0000322334, MDP0000323739, MDP0000328817, MDP0000329541, MDP0000330348, MDP0000336343, MDP0000336462, MDP0000341862, MDP0000343081, MDP0000344216, MDP0000344710, MDP0000346031, MDP0000346687, MDP0000350845, MDP0000351322, MDP0000352639, MDP0000354039,
MDP0000361550, MDP0000377224, MDP0000377232, MDP0000378947, MDP0000380660, MDP0000405669, MDP0000406860, MDP0000407899, MDP0000410264, MDP0000410417, MDP0000413395, MDP0000414050, MDP0000416380, MDP0000418901, MDP0000423589, MDP0000424231, MDP0000425687, MDP0000433971, MDP0000435532, MDP0000438624, MDP0000441017, MDP0000478638, MDP0000485799, MDP0000490903, MDP0000495127,
MDP0000500542, MDP0000509993, MDP0000512061, MDP0000516844, MDP0000530198, MDP0000532338, MDP0000552335, MDP0000555486, MDP0000557876, MDP0000565184, MDP0000576126, MDP0000580841, MDP0000589837, MDP0000593587, MDP0000594960, MDP0000595769, MDP0000600651, MDP0000613324, MDP0000623588, MDP0000632411, MDP0000646467, MDP0000654592, MDP0000656257, MDP0000659818, MDP0000661908,
MDP0000661922, MDP0000664576, MDP0000668490, MDP0000669738, MDP0000674494, MDP0000674537, MDP0000679786, MDP0000680569, MDP0000681201, MDP0000684216, MDP0000690272, MDP0000693678, MDP0000693768, MDP0000697636, MDP0000699574, MDP0000703622, MDP0000718631, MDP0000720039, MDP0000720721, MDP0000723278, MDP0000734533, MDP0000742687, MDP0000744832, MDP0000747568, MDP0000752113,
MDP0000755275, MDP0000757992, MDP0000770800, MDP0000771574, MDP0000775934, MDP0000778016, MDP0000778575, MDP0000779011, MDP0000788170, MDP0000789845, MDP0000794316, MDP0000805014, MDP0000809422, MDP0000820525, MDP0000831505, MDP0000834854, MDP0000850643, MDP0000860630, MDP0000861440, MDP0000862371, MDP0000864969, MDP0000867275, MDP0000869084, MDP0000878778, MDP0000878830,
MDP0000881736, MDP0000883805, MDP0000885452, MDP0000886002, MDP0000889675, MDP0000890106, MDP0000895343, MDP0000898556, MDP0000899377, MDP0000900395, MDP0000902970, MDP0000902975, MDP0000904649, MDP0000907218, MDP0000907819, MDP0000908370, MDP0000936522, MDP0000936992, MDP0000943251, MDP0000943446, MDP0000951795

Regulon: MDP0000146675 targets
